Organism: Tistrella mobilis KA081020-065. Proteins placed by automatic annotation (unreviewed entries).

Other members. Genes: TMO_2178 (I3TMM8)

Pathway: methylamine degradation (one-carbon metabolism) in Tistrella mobilis KA081020-065.
